# Aminoacyl-tRNA biosynthesis - Alkalicoccus halolimnae
KEGG pathway ahal00970
Organism: Alkalicoccus halolimnae (Prokaryotes > Bacteria > Bacilli > Alkalicoccus)
The steps and any description are KEGG's general ones. This genome's genes are matched to them by orthology.
Class: Genetic Information Processing > Translation

Reactions
* L-Tyrosine => L-Tyrosyl-tRNA(Tyr). ATP + L-Tyrosine + tRNA(Tyr) <=> AMP + Diphosphate + L-Tyrosyl-tRNA(Tyr) (R02918, EC 6.1.1.1). Catalysed by tyrosyl-tRNA synthetase: tyrS (FTX54_002560), tyrS (FTX54_012925).
* L-Alanine => L-Alanyl-tRNA. ATP + L-Alanine + tRNA(Ala) <=> AMP + Diphosphate + L-Alanyl-tRNA (R03038, EC 6.1.1.7). Catalysed by alanyl-tRNA synthetase: alaS (FTX54_006695).
* L-Arginine => L-Arginyl-tRNA(Arg). ATP + L-Arginine + tRNA(Arg) <=> AMP + Diphosphate + L-Arginyl-tRNA(Arg) (R03646, EC 6.1.1.19). Catalysed by arginyl-tRNA synthetase: argS (FTX54_015750).
* L-Asparagine => L-Asparaginyl-tRNA(Asn). ATP + L-Asparagine + tRNA(Asn) <=> AMP + Diphosphate + L-Asparaginyl-tRNA(Asn) (R03648, EC 6.1.1.22). Catalysed by asparaginyl-tRNA synthetase: asnS (FTX54_008180).
* L-Asparaginyl-tRNA(Asn) => L-Aspartyl-tRNA(Asn). L-Asparaginyl-tRNA(Asn) + L-Glutamate + Orthophosphate + ADP <=> L-Aspartyl-tRNA(Asn) + L-Glutamine + ATP + H2O (R04212, EC 6.3.5.6). Catalysed by aspartyl-tRNA(Asn)/glutamyl-tRNA(Gln) amidotransferase subunit A: gatA (FTX54_005100); aspartyl-tRNA(Asn)/glutamyl-tRNA(Gln) amidotransferase subunit B: gatB (FTX54_005105); aspartyl-tRNA(Asn)/glutamyl-tRNA(Gln) amidotransferase subunit C: gatC (FTX54_005095).
* L-Cysteine => L-Cysteinyl-tRNA(Cys). ATP + L-Cysteine + tRNA(Cys) <=> AMP + Diphosphate + L-Cysteinyl-tRNA(Cys) (R03650, EC 6.1.1.16). Catalysed by cysteinyl-tRNA synthetase: cysS (FTX54_000560).
* L-Glutamate => L-Glutamyl-tRNA(Gln). ATP + L-Glutamate + tRNA(Gln) <=> AMP + Diphosphate + L-Glutamyl-tRNA(Gln) (R03651, EC 6.1.1.24). Catalysed by nondiscriminating glutamyl-tRNA synthetase: gltX (FTX54_000550).
* L-Glutamine => Glutaminyl-tRNA. ATP + L-Glutamine + tRNA(Gln) <=> AMP + Diphosphate + Glutaminyl-tRNA (R03652, EC 6.1.1.18). Catalysed by glutaminyl-tRNA synthetase: FTX54_016020.
* Glutaminyl-tRNA => L-Glutamyl-tRNA(Gln). Glutaminyl-tRNA + L-Glutamate + Orthophosphate + ADP <=> L-Glutamyl-tRNA(Gln) + L-Glutamine + ATP + H2O (R03905, EC 6.3.5.7). Catalysed by aspartyl-tRNA(Asn)/glutamyl-tRNA(Gln) amidotransferase subunit A: gatA; aspartyl-tRNA(Asn)/glutamyl-tRNA(Gln) amidotransferase subunit B: gatB; aspartyl-tRNA(Asn)/glutamyl-tRNA(Gln) amidotransferase subunit C: gatC.
* Glycine => Glycyl-tRNA(Gly). ATP + Glycine + tRNA(Gly) <=> AMP + Diphosphate + Glycyl-tRNA(Gly) (R03654, EC 6.1.1.14). Catalysed by glycyl-tRNA synthetase alpha chain: glyQ (FTX54_007020); glycyl-tRNA synthetase beta chain: glyS (FTX54_007025).
* L-Histidine => L-Histidyl-tRNA(His). ATP + L-Histidine + tRNA(His) <=> AMP + Diphosphate + L-Histidyl-tRNA(His) (R03655, EC 6.1.1.21). Catalysed by histidyl-tRNA synthetase: hisS (FTX54_006645).
* L-Isoleucine => L-Isoleucyl-tRNA(Ile). ATP + L-Isoleucine + tRNA(Ile) <=> AMP + Diphosphate + L-Isoleucyl-tRNA(Ile) (R03656, EC 6.1.1.5). Catalysed by isoleucyl-tRNA synthetase: ileS (FTX54_009710).
* L-Leucine => L-Leucyl-tRNA. ATP + L-Leucine + tRNA(Leu) <=> AMP + Diphosphate + L-Leucyl-tRNA (R03657, EC 6.1.1.4). Catalysed by leucyl-tRNA synthetase: leuS (FTX54_013225).
* L-Lysine => L-Lysyl-tRNA. ATP + L-Lysine + tRNA(Lys) <=> AMP + Diphosphate + L-Lysyl-tRNA (R03658, EC 6.1.1.6). Catalysed by lysyl-tRNA synthetase, class II: lysS (FTX54_000405).
* L-Methionine => L-Methionyl-tRNA. ATP + L-Methionine + tRNA(Met) <=> AMP + Diphosphate + L-Methionyl-tRNA (R03659, EC 6.1.1.10). Catalysed by methionyl-tRNA synthetase: metG (FTX54_000210).
* L-Methionyl-tRNA + 10-Formyltetrahydrofolate <=> Tetrahydrofolate + N-Formylmethionyl-tRNA (R03940, EC 2.1.2.9). Catalysed by methionyl-tRNA formyltransferase: fmt (FTX54_009540).
* L-Phenylalanine => L-Phenylalanyl-tRNA(Phe). ATP + L-Phenylalanine + tRNA(Phe) <=> AMP + Diphosphate + L-Phenylalanyl-tRNA(Phe) (R03660, EC 6.1.1.20). Catalysed by phenylalanyl-tRNA synthetase alpha chain: pheS (FTX54_012610); phenylalanyl-tRNA synthetase beta chain: pheT (FTX54_012605).
* L-Proline => L-Prolyl-tRNA(Pro). ATP + L-Proline + tRNA(Pro) <=> AMP + Diphosphate + L-Prolyl-tRNA(Pro) (R03661, EC 6.1.1.15). Catalysed by prolyl-tRNA synthetase: FTX54_009280.
* L-Serine => L-Seryl-tRNA(Ser). ATP + L-Serine + tRNA(Ser) <=> AMP + Diphosphate + L-Seryl-tRNA(Ser) (R03662, EC 6.1.1.11). Catalysed by seryl-tRNA synthetase: serS (FTX54_000075).
* L-Threonine => L-Threonyl-tRNA(Thr). ATP + L-Threonine + tRNA(Thr) <=> AMP + Diphosphate + L-Threonyl-tRNA(Thr) (R03663, EC 6.1.1.3). Catalysed by threonyl-tRNA synthetase: thrS (FTX54_012675).
* L-Tryptophan => L-Tryptophanyl-tRNA(Trp). ATP + L-Tryptophan + tRNA(Trp) <=> AMP + Diphosphate + L-Tryptophanyl-tRNA(Trp) (R03664, EC 6.1.1.2). Catalysed by tryptophanyl-tRNA synthetase: trpS (FTX54_010520).
* L-Valine => L-Valyl-tRNA(Val). ATP + L-Valine + tRNA(Val) <=> AMP + Diphosphate + L-Valyl-tRNA(Val) (R03665, EC 6.1.1.9). Catalysed by valyl-tRNA synthetase: FTX54_012360.
* L-Aspartate => L-Aspartyl-tRNA(Asp). tRNA(Asp) + L-Aspartate + ATP <=> L-Aspartyl-tRNA(Asp) + Diphosphate + AMP (R05577, EC 6.1.1.12). Catalysed by aspartyl-tRNA synthetase: aspS (FTX54_006650).
* L-Glutamate => L-Glutamyl-tRNA(Glu). tRNA(Glu) + L-Glutamate + ATP <=> L-Glutamyl-tRNA(Glu) + Diphosphate + AMP (R05578, EC 6.1.1.24). Catalysed by nondiscriminating glutamyl-tRNA synthetase: gltX.
* L-Serine => L-Seryl-tRNA(Sec). ATP + L-Serine + tRNA(Sec) <=> AMP + Diphosphate + L-Seryl-tRNA(Sec) (R08218, EC 6.1.1.11). Catalysed by seryl-tRNA synthetase: serS.
* L-Seryl-tRNA(Sec) => L-Selenocysteinyl-tRNA(Sec). L-Seryl-tRNA(Sec) + Selenophosphoric acid <=> L-Selenocysteinyl-tRNA(Sec) + Orthophosphate (R08219, EC 2.9.1.1). Catalysed by L-seryl-tRNA(Ser) seleniumtransferase: selA (FTX54_008965).

Other genes on the map
* FTX54_000465: tRNA-Ala [K14218]
* FTX54_000480: tRNA-Ala [K14218]
* FTX54_001920: tRNA-Ala [K14218]
* FTX54_013410: tRNA-Ala [K14218]
* FTX54_013575: tRNA-Ala [K14218]
* FTX54_000455: tRNA-Arg [K14219]
* FTX54_007525: tRNA-Arg [K14219]
* FTX54_012440: tRNA-Arg [K14219]
* FTX54_013530: tRNA-Arg [K14219]
* FTX54_016125: tRNA-Arg [K14219]
* FTX54_001875: tRNA-Asn [K14220]
* FTX54_003865: tRNA-Asn [K14220]
* FTX54_005955: tRNA-Asn [K14220]
* FTX54_013515: tRNA-Asn [K14220]
* FTX54_003885: tRNA-Asp [K14221]
* FTX54_013560: tRNA-Asp [K14221]
* FTX54_016630: tRNA-Asp [K14221]
* FTX54_006010: tRNA-Cys [K14222]
* FTX54_001910: tRNA-Gln [K14223]
* FTX54_006000: tRNA-Gln [K14223]
* FTX54_013540: tRNA-Gln [K14223]
* FTX54_001900: tRNA-Glu [K14224]
* FTX54_003875: tRNA-Glu [K14224]
* FTX54_005965: tRNA-Glu [K14224]
* FTX54_013505: tRNA-Glu [K14224]
* FTX54_016640: tRNA-Glu [K14224]
* FTX54_000445: tRNA-Gly [K14225]
* FTX54_003905: tRNA-Gly [K14225]
* FTX54_006005: tRNA-Gly [K14225]
* FTX54_013525: tRNA-Gly [K14225]
* FTX54_013535: tRNA-Gly [K14225]
* FTX54_005995: tRNA-His [K14226]
* FTX54_013545: tRNA-His [K14226]
* FTX54_000475: tRNA-Ile [K14227]
* FTX54_003910: tRNA-Ile [K14227]
* FTX54_013520: tRNA-Ile [K14227]
* FTX54_000440: tRNA-Leu [K14228]
* FTX54_000450: tRNA-Leu [K14228]
* FTX54_003890: tRNA-Leu [K14228]
* FTX54_003895: tRNA-Leu [K14228]
* FTX54_006015: tRNA-Leu [K14228]
* FTX54_006020: tRNA-Leu [K14228]
* FTX54_000435: tRNA-Lys [K14229]
* FTX54_001915: tRNA-Lys [K14229]
* FTX54_013500: tRNA-Lys [K14229]
* FTX54_005975: tRNA-Met [K14230]
* FTX54_007175: tRNA-Met [K14230]
* FTX54_007180: tRNA-Ile [K14230]
* FTX54_013570: tRNA-Met [K14230]
* FTX54_016635: tRNA-Met [K14230]
* FTX54_005980: tRNA-Phe [K14231]
* FTX54_016625: tRNA-Phe [K14231]
* FTX54_000460: tRNA-Pro [K14232]
* FTX54_003900: tRNA-Pro [K14232]
* FTX54_003870: tRNA-Ser [K14233]
* FTX54_005960: tRNA-Ser [K14233]
* FTX54_007185: tRNA-Ser [K14233]
* FTX54_013510: tRNA-Ser [K14233]
* FTX54_013565: tRNA-Ser [K14233]
* FTX54_000430: tRNA-Thr [K14234]
* FTX54_001880: tRNA-Thr [K14234]
* FTX54_001905: tRNA-Thr [K14234]
* FTX54_005985: tRNA-Thr [K14234]
* FTX54_016620: tRNA-Thr [K14234]
* FTX54_013550: tRNA-Trp [K14235]
* FTX54_005990: tRNA-Tyr [K14236]
* FTX54_013555: tRNA-Tyr [K14236]
* FTX54_000425: tRNA-Val [K14237]
* FTX54_003880: tRNA-Val [K14237]
* FTX54_005970: tRNA-Val [K14237]
* FTX54_010080: tRNA-Val [K14237]
* FTX54_008980: tRNA-Sec [K14238]
